# Pentose and glucuronate interconversions - Pseudocitrobacter corydidari
KEGG pathway psgc00040
Organism: Pseudocitrobacter corydidari (Prokaryotes > Bacteria > Enterobacteria > Pseudocitrobacter)
The steps and any description are KEGG's general ones. This genome's genes are matched to them by orthology.
Class: Metabolism > Carbohydrate metabolism

Glucuronate degradation, glucuronate => pyruvate + glyceraldehyde-3P (module M00061, complete in this genome):
1) D-Glucuronate <=> D-Fructuronate (R01482, EC 5.3.1.12). Catalysed by glucuronate isomerase: uxaC (G163CM_42090).
2) D-Fructuronate <=> D-Mannonate. D-Mannonate + NAD+ <=> D-Fructuronate + NADH + H+ (R02454, EC 1.1.1.57). Catalysed by fructuronate reductase: por_2 (G163CM_12720).
3) D-Mannonate <=> 2-Dehydro-3-deoxy-D-gluconate. D-Mannonate <=> 2-Dehydro-3-deoxy-D-gluconate + H2O (R05606, EC 4.2.1.8). Catalysed by mannonate dehydratase: uxuA (G163CM_04420); mannonate dehydratase: G163CM_12760.
4) 2-Dehydro-3-deoxy-D-gluconate <=> 2-Dehydro-3-deoxy-6-phospho-D-gluconate. ATP + 2-Dehydro-3-deoxy-D-gluconate <=> ADP + 2-Dehydro-3-deoxy-6-phospho-D-gluconate (R01541, EC 2.7.1.45). Catalysed by 2-dehydro-3-deoxygluconokinase: kdgK_1 (G163CM_37830), kdgK_2 (G163CM_38150).
5) 2-Dehydro-3-deoxy-6-phospho-D-gluconate <=> Pyruvate + D-Glyceraldehyde 3-phosphate. 2-Dehydro-3-deoxy-6-phospho-D-gluconate <=> D-Glyceraldehyde 3-phosphate + Pyruvate (R05605, EC 4.1.2.14). Catalysed by 2-dehydro-3-deoxyphosphogluconate aldolase / (4S)-4-hydroxy-2-oxoglutarate aldolase: eda (G163CM_08190).

Galacturonate degradation, bacteria, galacturonate => pyruvate + glyceraldehyde-3P (module M00631, complete in this genome):
1) D-Galacturonate <=> D-Tagaturonate (R01983, EC 5.3.1.12). Catalysed by glucuronate isomerase: uxaC.
2) D-Tagaturonate => D-Altronate. D-Altronate + NAD+ <=> D-Tagaturonate + NADH + H+ (R02555, EC 1.1.1.58). Catalysed by tagaturonate reductase: uxaB (G163CM_12390).
3) D-Altronate => 2-Dehydro-3-deoxy-D-gluconate. D-Altronate <=> 2-Dehydro-3-deoxy-D-gluconate + H2O (R01540, EC 4.2.1.7). Catalysed by altronate hydrolase: uxaA (G163CM_42100).
4) 2-Dehydro-3-deoxy-D-gluconate <=> 2-Dehydro-3-deoxy-6-phospho-D-gluconate. Reaction R01541 (kdgK_1, kdgK_2), as in step 4 of module M00061.
5) 2-Dehydro-3-deoxy-6-phospho-D-gluconate <=> Pyruvate + D-Glyceraldehyde 3-phosphate. Reaction R05605 (eda), as in step 5 of module M00061.

Further reactions:
- UDP-glucose <=> UDP-glucuronate. UDP-glucose + H2O + 2 NAD+ <=> UDP-glucuronate + 2 NADH + 2 H+ (R00286, EC 1.1.1.22). Catalysed by UDPglucose 6-dehydrogenase: ugd (G163CM_05860).
- D-Xylulose <=> D-Xylulose 5-phosphate. ATP + D-Xylulose <=> ADP + D-Xylulose 5-phosphate (R01639, EC 2.7.1.17). Catalysed by xylulokinase: xylB (G163CM_37680).
- Pectin => Pectate. Pectin + n H2O <=> n Methanol + Pectate (R02362, EC 3.1.1.11). Catalysed by pectinesterase: ybhC (G163CM_20730).
- D-Glucose 1-phosphate => UDP-glucose. UTP + D-Glucose 1-phosphate <=> Diphosphate + UDP-glucose (R00289, EC 2.7.7.9). Catalysed by UTP--glucose-1-phosphate uridylyltransferase: galF (G163CM_05780), galU (G163CM_09430).
- 3-Dehydro-L-gulonate <=> (4R,5S)-4,5,6-Trihydroxy-2,3-dioxohexanoate. 3-Dehydro-L-gulonate + NAD+ <=> (4R,5S)-4,5,6-Trihydroxy-2,3-dioxohexanoate + NADH + H+ (R02637, EC 1.1.1.130). Catalysed by 3-dehydro-L-gulonate 2-dehydrogenase: dlgD (G163CM_37550).
- 3-Dehydro-L-gulonate <=> (4R,5S)-4,5,6-Trihydroxy-2,3-dioxohexanoate. 3-Dehydro-L-gulonate + NADP+ <=> (4R,5S)-4,5,6-Trihydroxy-2,3-dioxohexanoate + NADPH + H+ (R02639, EC 1.1.1.130). Catalysed by 3-dehydro-L-gulonate 2-dehydrogenase: dlgD.
- 3-Dehydro-L-gulonate => 3-Dehydro-L-gulonate 6-phosphate. 3-Dehydro-L-gulonate + ATP <=> 3-Dehydro-L-gulonate 6-phosphate + ADP (R07127, EC 2.7.1.53). Catalysed by L-xylulokinase: lyx (G163CM_37510).
- 3-Dehydro-L-gulonate 6-phosphate => L-Xylulose 5-phosphate. 3-Dehydro-L-gulonate 6-phosphate + H+ <=> L-Xylulose 5-phosphate + CO2 (R07125, EC 4.1.1.85). Catalysed by 3-dehydro-L-gulonate-6-phosphate decarboxylase: ulaD (G163CM_31050), sgbH (G163CM_37500).
- L-Xylulose <=> L-Xylulose 5-phosphate. ATP + L-Xylulose <=> ADP + L-Xylulose 5-phosphate (R01901, EC 2.7.1.53). Catalysed by L-xylulokinase: lyx.
- L-Xylulose <=> L-Xylulose 1-phosphate. ATP + L-Xylulose <=> ADP + L-Xylulose 1-phosphate (R01902, EC 2.7.1.5). Catalysed by rhamnulokinase: rhaB (G163CM_36460).
- L-Xylulose 1-phosphate <=> Glycerone phosphate + Glycolaldehyde (R01785, EC 4.1.2.19). Catalysed by rhamnulose-1-phosphate aldolase: rhaD (G163CM_36440).
- D-Xylose <=> D-Xylulose (R01432, EC 5.3.1.5). Catalysed by xylose isomerase: xylA (G163CM_37670).
- Pectate => 4-(4-Deoxy-alpha-D-gluc-4-enuronosyl)-D-galacturonate. Pectate <=> 4-(4-Deoxy-alpha-D-gluc-4-enuronosyl)-D-galacturonate + Pectate (R02361, EC 4.2.2.9). Catalysed by pectate disaccharide-lyase: pelX (G163CM_35660).
- 4-(4-Deoxy-alpha-D-gluc-4-enuronosyl)-D-galacturonate => 5-Dehydro-4-deoxy-D-glucuronate. 4-(4-Deoxy-alpha-D-gluc-4-enuronosyl)-D-galacturonate <=> 2 5-Dehydro-4-deoxy-D-glucuronate (R04382, EC 4.2.2.6). Catalysed by oligogalacturonide lyase: ogl_1 (G163CM_44930), ogl_2 (G163CM_44970).
- 5-Dehydro-4-deoxy-D-glucuronate <=> (4S)-4,6-Dihydroxy-2,5-dioxohexanoate (R04383, EC 5.3.1.17). Catalysed by 4-deoxy-L-threo-5-hexosulose-uronate ketol-isomerase: kduI (G163CM_44940).
- Digalacturonate => 4-Deoxy-L-threo-hex-4-enopyranuronate. Digalacturonate <=> 4-Deoxy-L-threo-hex-4-enopyranuronate + D-Galacturonate (R13198, EC 4.2.2.6). Catalysed by oligogalacturonide lyase: ogl_1, ogl_2.
- 4-Deoxy-L-threo-hex-4-enopyranuronate <=> 5-Dehydro-4-deoxy-D-glucuronate (R13196, EC 4.2.99.25). Catalysed by unsaturated pyranuronate lyase: G163CM_45020.
- 2-Dehydro-3-deoxy-D-gluconate <=> (4S)-4,6-Dihydroxy-2,5-dioxohexanoate. 2-Dehydro-3-deoxy-D-gluconate + NAD+ <=> (4S)-4,6-Dihydroxy-2,5-dioxohexanoate + NADH + H+ (R01542, EC 1.1.1.127). Catalysed by 2-dehydro-3-deoxy-D-gluconate 5-dehydrogenase: kduD_1 (G163CM_14960), kduD_2 (G163CM_44950).
- D-Ribulose 5-phosphate <=> D-Xylulose 5-phosphate (R01529, EC 5.1.3.1). Catalysed by ribulose-phosphate 3-epimerase: rpe_1 (G163CM_25810), rpe_2 (G163CM_39360).
- D-Ribulose <=> D-Ribulose 5-phosphate. ATP + D-Ribulose <=> ADP + D-Ribulose 5-phosphate (R01526, EC 2.7.1.16). Catalysed by L-ribulokinase: araB (G163CM_28360).
- L-Arabinose <=> L-Ribulose (R01761, EC 5.3.1.4). Catalysed by L-arabinose isomerase: araA (G163CM_28370).
- L-Ribulose <=> L-Ribulose 5-phosphate. ATP + L-Ribulose <=> ADP + L-Ribulose 5-phosphate (R02439, EC 2.7.1.16). Catalysed by L-ribulokinase: araB.
- L-Ribulose 5-phosphate <=> L-Xylulose 5-phosphate (R03244, EC 5.1.3.22). Catalysed by L-ribulose-5-phosphate 3-epimerase: ulaE_1 (G163CM_31040), ulaE_2 (G163CM_37490).
- L-Ribulose 5-phosphate <=> D-Xylulose 5-phosphate (R05850, EC 5.1.3.4). Catalysed by L-ribulose-5-phosphate 4-epimerase: araD (G163CM_28380), ulaF (G163CM_31030), sgbE (G163CM_37480).

Compounds on the reference map, across all species:
Pyruvate; 2-Oxoglutarate; UDP-glucose; D-Glucose 1-phosphate; Glycerone phosphate; Glycerol; UDP-glucuronate; D-Xylose; D-Glucuronate; D-Ribulose 5-phosphate; 2-Dehydro-3-deoxy-D-gluconate; D-Arabinose; D-Xylulose 5-phosphate; L-Arabinose; Glycolaldehyde; D-Ribulose; D-Xylulose; L-Xylulose; D-Galacturonate; Xylitol; 2,5-Dioxopentanoate; Pectate; Ribitol; D-Lyxose; D-Xylonate; L-Ribulose; D-Mannonate; L-Arabitol; D-Tagaturonate; 3-Dehydro-L-gulonate; Pectin; CDP-ribitol; L-Gulonate; D-Altronate; D-Fructuronate; D-Ribitol 5-phosphate; L-Ribulose 5-phosphate; L-Lyxose; D-Arabitol; D-Xylonolactone; Digalacturonate; L-Glyceraldehyde; D-Xylono-1,4-lactone; beta-D-Glucuronoside; L-Xylulose 5-phosphate; 2-Dehydro-3-deoxy-D-xylonate; 5-Dehydro-4-deoxy-D-glucuronate; (4S)-4,6-Dihydroxy-2,5-dioxohexanoate; (4R,5S)-4,5,6-Trihydroxy-2,3-dioxohexanoate; D-Glucuronate 1-phosphate; L-Xylonate; L-Lyxonate; 4-(4-Deoxy-alpha-D-gluc-4-enuronosyl)-D-galacturonate; L-Xylulose 1-phosphate; 3-Dehydro-L-gulonate 6-phosphate; L-Galactonate; 2-Dehydro-3-deoxy-L-galactonate; D-Ribulose 1-phosphate; 4-Deoxy-L-threo-hex-4-enopyranuronate

Modules complete in this genome:
- Glucuronate degradation, glucuronate => pyruvate + glyceraldehyde-3P (M00061)
- Galacturonate degradation, bacteria, galacturonate => pyruvate + glyceraldehyde-3P (M00631)

Related pathways:
- Glycolysis / Gluconeogenesis; Citrate cycle (TCA cycle); Pentose phosphate pathway; Galactose metabolism; Ascorbate and aldarate metabolism; Starch and sucrose metabolism; Amino sugar and nucleotide sugar metabolism; Glycerolipid metabolism; Inositol phosphate metabolism; Riboflavin metabolism
